Acetyl-CoA biosynthesis in Cryoendolithus antarcticus

Class: Metabolic intermediate biosynthesis. Proteins placed by automatic annotation (unreviewed entries).

Sub-pathway: acetyl-CoA from acetate
Step 1 of 2: acetate kinase (EC 2.7.2.1). Genes: B0A48_16291 (A0A1V8SFS9), B0A48_01964 (A0A1V8TR01)
  acetate + ATP = acetyl phosphate + ADP [RHEA:11352]
